Organism: Nostoc punctiforme PCC 73102 ATCC 29133, genome GCF_000020025.1 (Cyanobacteriota); 4 of 9 orthologous groups of one pathway present.

- LpxA, Acyl-[acyl carrier protein]--UDP-N-acetylglucosamine O-acyltransferase (COG1043; EC 2.3.1.129): NPUN_RS14935 (WP_012409453.1, 272 aa)
  a (3R)-hydroxyacyl-[ACP] + UDP-N-acetyl-alpha-D-glucosamine = a UDP-3-O-[(3R)-3-hydroxyacyl]-N-acetyl-alpha-D-glucosamine + holo-[ACP]
- LpxC, UDP-3-O-acyl-N-acetylglucosamine deacetylase (COG0774; EC 3.5.1.108): NPUN_RS14925 (WP_012409451.1, 292 aa)
  a UDP-3-O-[(3R)-3-hydroxyacyl]-N-acetyl-alpha-D-glucosamine + H2O = a UDP-3-O-[(3R)-3-hydroxyacyl]-alpha-D-glucosamine + acetate
- LpxD, UDP-3-O-[3-hydroxymyristoyl] glucosamine N-acyltransferase (COG1044; EC 2.3.1.191): NPUN_RS22365 (WP_012410761.1, 350 aa)
  a UDP-3-O-[(3R)-3-hydroxyacyl]-alpha-D-glucosamine + a (3R)-hydroxyacyl-[ACP] = a UDP-2-N,3-O-bis[(3R)-3-hydroxyacyl]-alpha-D-glucosamine + holo-[ACP] + H(+)
- LpxB, Lipid A disaccharide synthetase (COG0763; EC 2.4.1.182): NPUN_RS14940 (WP_012409454.1, 388 aa), NPUN_RS18980 (WP_012410115.1, 442 aa)
  a lipid X + a UDP-2-N,3-O-bis[(3R)-3-hydroxyacyl]-alpha-D-glucosamine = a lipid A disaccharide + UDP + H(+)
Not found in this genome: LpxK (COG1663), KdsA (COG2877), KdsB (COG1212), KdtA (COG1519), LpxP (COG1560)

Pathway or system: Lipid A biosynthesis.
